S-adenosyl-L-methionine cycle

Organism: Olea europaea var. sylvestris
Source: Plant Reactome R-OES-1119501; GO: L-methionine cycle (GO:0033353)

Inferred computationally, by protein orthology, from the curated rice pathway; names of forms and residue numbers follow that pathway's proteins.

Parent pathway: Amino acid metabolism

Steps in order:

Step 1. Adenosylhomocysteinase
Inputs: AdoHcy + H2O
Outputs: LHCYS + Ade-Rib
Takes place in: cytosol
Catalyst: OE9A065861, adenosylhomocysteinase activity (EC 3.13.2.1)
Where:
  AdoHcy = S-adenosyl-L-homocysteine zwitterion
  LHCYS = L-homocysteine
  Ade-Rib = adenosine
Followed by: step 2

Step 2. 5-methyltetrahydropteroyltriglutamate--homocysteine S-methyltransferase
Inputs: LHCYS + 5-methyltetrahydropteroyltri-L-glutamate
Outputs: L-Met + tetrahydropteroyltri-L-glutamate
Takes place in: cytosol
Catalyst: Homologues of 5-methyltetrahydropteroyltriglutamate--homocysteine methyltransferase (LOC_OS12G42876.1), 5-methyltetrahydropteroyltriglutamate-homocysteine S-methyltransferase activity (EC 2.1.1.14)
Where:
  5-methyltetrahydropteroyltri-L-glutamate = 5-methyltetrahydropteroyltri-L-glutamic acid
  L-Met = L-methionine zwitterion
  tetrahydropteroyltri-L-glutamate = tetrahydropteroyltri-L-glutamic acid
  Homologues of 5-methyltetrahydropteroyltriglutamate--homocysteine methyltransferase (LOC_OS12G42876.1) = any of OE9A037622, OE9A100623, OE9A039335, OE9A082338, OE9A062000, OE9A109193, OE9A009560, OE9A118727
Follows, from another pathway: cystathionine beta-lyase (in Methionine biosynthesis II)
Followed by: step 3

Step 3. Methionine adenosyltransferase
Inputs: L-Met + ATP + H2O
Outputs: AdoMet + Pi + PPi
Takes place in: cytosol
Catalyst: Homologues of S-adenosylmethionine synthetase (LOC_OS05G04510.1), methionine adenosyltransferase activity (EC 2.5.1.6)
Where:
  AdoMet = S-adenosyl-L-methionine zwitterion
  Homologues of S-adenosylmethionine synthetase (LOC_OS05G04510.1) = any of OE9A012177, OE9A057813, OE9A026427
Leads on, in another pathway, to: 1-aminocyclopropane-1-carboxylate synthase (in Methionine salvage pathway)

Genes (12): OE9A009560, OE9A012177, OE9A026427, OE9A037622, OE9A039335, OE9A057813, OE9A062000, OE9A065861, OE9A082338, OE9A100623, OE9A109193, OE9A118727